Entner-Doudoroff pathway in Paraburkholderia pallida

Class: Carbohydrate metabolism. Proteins placed by automatic annotation (unreviewed entries).

Member: phosphogluconate dehydratase (EC 4.2.1.12). Genes: edd (E1956_00760, A0A4P7CJP6)
  6-phospho-D-gluconate = 2-dehydro-3-deoxy-6-phospho-D-gluconate + H2O [RHEA:17277]
